# Glyoxylate and dicarboxylate metabolism - Mycoplasmopsis anatis
KEGG pathway mani00630
Organism: Mycoplasmopsis anatis (Prokaryotes > Bacteria > Mycoplasmatota > Mycoplasmopsis)
The steps and any description are KEGG's general ones. This genome's genes are matched to them by orthology.
Only part of this genome's gene assignments is listed here.
Class: Metabolism > Carbohydrate metabolism

Reactions:
Glycine => L-Serine. 5,10-Methylenetetrahydrofolate + Glycine + H2O <=> Tetrahydrofolate + L-Serine (R00945, EC 2.1.2.1). Catalysed by glycine hydroxymethyltransferase: glyA (DP067_00760).
Glycine => Ammonia. Glycine + Tetrahydrofolate + NAD+ <=> 5,10-Methylenetetrahydrofolate + Ammonia + CO2 + NADH + H+ (R01221, EC 1.4.1.27). Catalysed by dihydrolipoyl dehydrogenase: lpdA (DP067_04060).
